A KEGG organism pathway
Organism: Cylindrospermopsis curvispora (Prokaryotes > Bacteria > Cyanobacteriota > Raphidiopsis)
Derived from the reference map by orthology, which does not show that the pathway is active here.
Only part of this genome's gene assignments is listed here.

## Reactions
  Benzoyl phosphate => Benzoate. Benzoyl phosphate + H2O <=> Benzoate + Orthophosphate (R01421, EC 3.6.1.7). Catalysed by acylphosphatase: IAR63_07680.
  Phenol => 4-Hydroxybenzoate. 4-Hydroxybenzoate <=> Phenol + CO2 (R01238, EC 4.1.1.61). Catalysed by flavin prenyltransferase: IAR63_15975.
  Benzamide => Benzoate. Benzamide + H2O <=> Benzoate + Ammonia (R05590, EC 3.5.1.4). Catalysed by amidase: IAR63_04385.

The pathway described above: Aminobenzoate degradation - Cylindrospermopsis curvispora
KEGG pathway ccur00627
Class: Metabolism > Xenobiotics biodegradation and metabolism
